IMP biosynthesis via salvage pathway in Indolivaga alginatilytica

Class: Purine metabolism. Proteins placed by automatic annotation (unreviewed entries).

Sub-pathway: IMP from hypoxanthine
Step 1 of 1: hypoxanthine phosphoribosyltransferase (EC 2.4.2.8). Genes: CLV62_101245 (A0A2V3PTR0)
  GMP + diphosphate = guanine + 5-phospho-alpha-D-ribose 1-diphosphate [RHEA:25424]
  IMP + diphosphate = hypoxanthine + 5-phospho-alpha-D-ribose 1-diphosphate [RHEA:17973]
